A KEGG organism pathway
Organism: Niveispirillum cyanobacteriorum (Prokaryotes > Bacteria > Alphaproteobacteria > Niveispirillum)
The steps and any description are KEGG's general ones. This genome's genes are matched to them by orthology.

Reaction sequence 1
1) L-Methionine => S-Adenosyl-L-methionine. Orthophosphate + Diphosphate + S-Adenosyl-L-methionine <=> ATP + L-Methionine + H2O (R00177, EC 2.5.1.6). Catalysed by S-adenosylmethionine synthetase: C0V82_08625.
2) S-Adenosyl-L-methionine => S-Adenosyl-L-homocysteine. S-Adenosyl-L-methionine + DNA cytosine <=> S-Adenosyl-L-homocysteine + 5-Methylcytosine in DNA (R04858, EC 2.1.1.37). Catalysed by DNA (cytosine-5)-methyltransferase 1: C0V82_16340.
3) S-Adenosyl-L-homocysteine => L-Homocysteine. S-Adenosyl-L-homocysteine + H2O <=> Adenosine + L-Homocysteine (R00192, EC 3.13.2.1). Catalysed by adenosylhomocysteinase: C0V82_14785.
4) L-Serine + L-Homocysteine => L-Cystathionine. L-Serine + L-Homocysteine <=> L-Cystathionine + H2O (R01290, EC 4.2.1.22). Catalysed by cystathionine beta-synthase: C0V82_08245.

Reaction sequence 2
1) L-Serine <=> O-Acetyl-L-serine. L-Serine + Acetyl-CoA <=> O-Acetyl-L-serine + CoA (R00586, EC 2.3.1.30). Catalysed by serine O-acetyltransferase: cysE (C0V82_24680).
2) O-Acetyl-L-serine + Hydrogen sulfide => L-Cysteine. O-Acetyl-L-serine + Hydrogen sulfide <=> L-Cysteine + Acetate (R00897, EC 2.5.1.47). Catalysed by cysteine synthase: C0V82_03270, cysK (C0V82_09835).

Reaction sequence 3 (genes listed for only part of it)
1) L-Aspartate => 4-Phospho-L-aspartate. ATP + L-Aspartate <=> ADP + 4-Phospho-L-aspartate (R00480, EC 2.7.2.4). Catalysed by aspartate kinase: C0V82_11815, C0V82_13060.
2) 4-Phospho-L-aspartate => L-Aspartate 4-semialdehyde. L-Aspartate 4-semialdehyde + Orthophosphate + NADP+ <=> 4-Phospho-L-aspartate + NADPH + H+ (R02291, EC 1.2.1.11). Catalysed by aspartate-semialdehyde dehydrogenase: C0V82_00455, C0V82_07030.
3) L-Aspartate 4-semialdehyde <=> L-Homoserine. L-Homoserine + NAD+ <=> L-Aspartate 4-semialdehyde + NADH + H+ (R01773, EC 1.1.1.3). Catalysed by homoserine dehydrogenase: C0V82_01725. Alternatively: L-Homoserine + NADP+ <=> L-Aspartate 4-semialdehyde + NADPH + H+ (R01775, EC 1.1.1.3). Catalysed by homoserine dehydrogenase: C0V82_01725.
4) L-Homoserine <=> O-Succinyl-L-homoserine. Succinyl-CoA + L-Homoserine <=> CoA + O-Succinyl-L-homoserine (R01777, EC 2.3.1.46). Catalysed by homoserine O-acetyltransferase/O-succinyltransferase: C0V82_11685.
5) O-Succinyl-L-homoserine => L-Cystathionine. Reaction R03260. No gene is listed for this step.
6) From the product of step 3: L-Homoserine => O-Phospho-L-homoserine. Reaction R01771. No gene is listed for this step.
7) O-Phospho-L-homoserine => L-Cystathionine. Reaction R13363. No gene is listed for this step.
8) L-Cystathionine => L-Homocysteine. L-Cystathionine + H2O <=> L-Homocysteine + Ammonia + Pyruvate (R01286, EC 4.4.1.13). Catalysed by cysteine-S-conjugate beta-lyase: metC (C0V82_03245), metC (C0V82_14030).
9) L-Homocysteine => L-Methionine. 5-Methyltetrahydrofolate + L-Homocysteine <=> Tetrahydrofolate + L-Methionine (R00946, EC 2.1.1.13). Catalysed by 5-methyltetrahydrofolate--homocysteine methyltransferase: C0V82_01650, C0V82_01655. Alternatively: 5-Methyltetrahydropteroyltri-L-glutamate + L-Homocysteine <=> Tetrahydropteroyltri-L-glutamate + L-Methionine (R04405, EC 2.1.1.14). Catalysed by 5-methyltetrahydropteroyltriglutamate--homocysteine methyltransferase: C0V82_17985.

Further reactions
- 5'-Methylthioadenosine => 5-Methylthio-D-ribose. 5'-Methylthioadenosine + H2O <=> Adenine + 5-Methylthio-D-ribose (R01401, EC 3.2.2.9). Catalysed by adenosylhomocysteine nucleosidase: C0V82_05625, C0V82_12060.
- 5'-Methylthioadenosine => S-Methyl-5-thio-D-ribose 1-phosphate. 5'-Methylthioadenosine + Orthophosphate <=> Adenine + S-Methyl-5-thio-D-ribose 1-phosphate (R01402, EC 2.4.2.28). Catalysed by purine-nucleoside/S-methyl-5'-thioadenosine phosphorylase / adenosine deaminase: C0V82_00980.
- S-Methyl-5-thio-D-ribose 1-phosphate <=> S-Methyl-5-thio-D-ribulose 1-phosphate (R04420, EC 5.3.1.23). Catalysed by methylthioribose-1-phosphate isomerase: C0V82_10100.
- 4-Methylthio-2-oxobutanoic acid => L-Methionine. 4-Methylthio-2-oxobutanoic acid + L-Glutamate <=> L-Methionine + 2-Oxoglutarate (R07396, EC 2.6.1.57). Catalysed by aromatic-amino-acid transaminase: C0V82_16880.
- S-Adenosyl-L-homocysteine => S-Ribosyl-L-homocysteine. S-Adenosyl-L-homocysteine + H2O <=> S-Ribosyl-L-homocysteine + Adenine (R00194, EC 3.2.2.9). Catalysed by adenosylhomocysteine nucleosidase: C0V82_05625, C0V82_12060.
- L-Cystathionine <=> L-Cysteine. L-Cystathionine + H2O <=> L-Cysteine + Ammonia + 2-Oxobutanoate (R01001, EC 4.4.1.1). Catalysed by cystathionine gamma-lyase: C0V82_08120.
- L-Homoserine => O-Acetyl-L-homoserine. Acetyl-CoA + L-Homoserine <=> CoA + O-Acetyl-L-homoserine (R01776, EC 2.3.1.31). Catalysed by homoserine O-acetyltransferase/O-succinyltransferase: C0V82_11685.
- 2-Oxobutanoate <=> (S)-2-Aminobutanoate. (S)-2-Aminobutanoate + 2-Oxoglutarate <=> 2-Oxobutanoate + L-Glutamate (R10991, EC 2.6.1.42). Catalysed by branched-chain amino acid aminotransferase: C0V82_00220, C0V82_04075.
- (S)-2-Aminobutanoate => gamma-L-Glutamyl-L-2-aminobutyrate. ATP + L-Glutamate + (S)-2-Aminobutanoate <=> ADP + Orthophosphate + gamma-L-Glutamyl-L-2-aminobutyrate (R10993, EC 6.3.2.2). Catalysed by glutamate---cysteine ligase: C0V82_00110.
- O-Succinyl-L-homoserine => L-Homocysteine. O-Succinyl-L-homoserine + Hydrogen sulfide <=> L-Homocysteine + Succinate (R01288, EC 2.5.1.-). Catalysed by O-succinylhomoserine sulfhydrylase: metZ (C0V82_10855).
- L-Cysteine <=> Pyruvate. L-Cysteine + H2O <=> Hydrogen sulfide + Pyruvate + Ammonia (R00782, EC 4.4.1.1, 4.4.1.13). Catalysed by cystathionine gamma-lyase: C0V82_08120; cysteine-S-conjugate beta-lyase: metC.
- 3-Sulfino-L-alanine => 3-Sulfinylpyruvate. 3-Sulfino-L-alanine + 2-Oxoglutarate <=> 3-Sulfinylpyruvate + L-Glutamate (R02619, EC 2.6.1.1). Catalysed by aspartate aminotransferase: C0V82_04735.
- Mercaptopyruvate => Pyruvate. Mercaptopyruvate + Thioredoxin <=> Hydrogen sulfide + Pyruvate + Thioredoxin disulfide (R03105, EC 2.8.1.2). Catalysed by thiosulfate/3-mercaptopyruvate sulfurtransferase: C0V82_03255.
- L-Cysteine <=> Mercaptopyruvate. L-Cysteine + 2-Oxoglutarate <=> Mercaptopyruvate + Glutamate (R00896, EC 2.6.1.1). Catalysed by aspartate aminotransferase: C0V82_04735.
- L-Cysteate <=> 3-Sulfopyruvate. L-Cysteate + 2-Oxoglutarate <=> 3-Sulfopyruvate + L-Glutamate (R02433, EC 2.6.1.1). Catalysed by aspartate aminotransferase: C0V82_04735.
- L-Cysteine <=> D-Cysteine (R00903, EC 5.1.1.10). Catalysed by amino-acid racemase: C0V82_02265.
- L-Cystine => Thiocysteine. L-Cystine + H2O <=> Pyruvate + Ammonia + Thiocysteine (R02408, EC 4.4.1.1, 4.4.1.13). Catalysed by cystathionine gamma-lyase: C0V82_08120; cysteine-S-conjugate beta-lyase: metC.
- L-Serine => Dehydroalanine. L-Serine <=> Dehydroalanine + H2O (R00590, EC 4.3.1.17). Catalysed by L-serine dehydratase: C0V82_01590.
- O-Phospho-L-serine <=> 3-Phosphonooxypyruvate. O-Phospho-L-serine + 2-Oxoglutarate <=> 3-Phosphonooxypyruvate + L-Glutamate (R04173, EC 2.6.1.52). Catalysed by phosphoserine aminotransferase: C0V82_06205.
- 3-Phosphonooxypyruvate <=> 3-Phospho-D-glycerate. 3-Phospho-D-glycerate + NAD+ <=> 3-Phosphonooxypyruvate + NADH + H+ (R01513, EC 1.1.1.95). Catalysed by D-3-phosphoglycerate dehydrogenase / 2-oxoglutarate reductase: C0V82_06200.
- O-Phospho-L-serine => L-Cysteine. O-Phospho-L-serine + Hydrogen sulfide <=> L-Cysteine + Orthophosphate (R07274, EC 2.5.1.47). Catalysed by cysteine synthase: C0V82_03270, cysK.
- (S)-3-Sulfolactate <=> 3-Sulfopyruvate. (S)-3-Sulfolactate + NAD+ <=> 3-Sulfopyruvate + NADH + H+ (R05693, EC 1.1.1.310). Catalysed by (S)-sulfolactate dehydrogenase: C0V82_01490.
- (2R)-3-Sulfolactate <=> 3-Sulfopyruvate. (2R)-3-Sulfolactate + NAD+ <=> 3-Sulfopyruvate + NADH + H+ (R07136, EC 1.1.1.37). Catalysed by malate dehydrogenase: mdh (C0V82_10445).
- (2R)-3-Sulfolactate <=> 3-Sulfopyruvate. (2R)-3-Sulfolactate + NADP+ <=> 3-Sulfopyruvate + NADPH + H+ (R07137, EC 1.1.1.338). Catalysed by (2R)-3-sulfolactate dehydrogenase (NADP+): C0V82_01495.
- (2R)-3-Sulfolactate => HSO3- + Pyruvate. (2R)-3-Sulfolactate <=> Pyruvate + HSO3- (R07633, EC 4.4.1.24). Catalysed by (2R)-sulfolactate sulfo-lyase subunit alpha: C0V82_01505; (2R)-sulfolactate sulfo-lyase subunit beta: C0V82_01500.

Name of this pathway: Cysteine and methionine metabolism - Niveispirillum cyanobacteriorum
KEGG pathway ncb00270
Class: Metabolism > Amino acid metabolism

Cysteine and methionine are sulfur-containing amino acids. Cysteine is synthesized from serine through different pathways in different organism groups. In bacteria and plants, cysteine is converted from serine (via acetylserine) by transfer of hydrogen sulfide. In animals, methionine-derived homocysteine is used as sulfur source and its condensation product with serine (cystathionine) is converted to cysteine. Cysteine is metabolized to pyruvate in multiple routes. Methionine is an essential amino acid, which animals cannot synthesize. In bacteria and plants, methionine is synthesized from aspartate. S-Adenosylmethionine (SAM), synthesized from methionine and ATP, is a methyl group donor in many important transfer reactions including DNA methylation for regulation of gene expression. SAM may also be used to regenerate methionine in the methionine salvage pathway.

Modules complete in this genome
- Cysteine biosynthesis, serine => cysteine (M00021)
- Methionine degradation (M00035)
- Cysteine biosynthesis, homocysteine + serine => cysteine (M00338)
